L-lysine degradation via saccharopine pathway in Paracoccus laeviglucosivorans

Class: Amino-acid degradation. Proteins placed by automatic annotation (unreviewed entries).

Sub-pathway: glutaryl-CoA from L-lysine
Step 6 of 6: dihydrolipoyllysine-residue succinyltransferase (EC 2.3.1.61). Genes: SAMN06265221_101286 (A0A521ARJ2)
  N(6)-[(R)-dihydrolipoyl]-L-lysyl-[protein] + succinyl-CoA = N(6)-[(R)-S(8)-succinyldihydrolipoyl]-L-lysyl-[protein] + CoA [RHEA:15213]
